MapMan bin: Solute transport > primary active transport > P-type ATPase superfamily > P3 family
Species: Ananas comosus
Database: MapMan bin assignment (PLAZA 5.0)
Identifier: 24.1.2.3
Parent bin: Solute transport > primary active transport > P-type ATPase superfamily
Child terms with annotated genes: Solute transport > primary active transport > P-type ATPase superfamily > P3 family > P3A-type proton-translocating ATPase (AHA) (10)

Solute transport > primary active transport > P-type ATPase superfamily > P3 family > P3A-type proton-translocating ATPase (AHA) (10):
- Aco002130
- Aco004001
- Aco006527
- Aco008192
- Aco011670
- Aco019823
- Aco022750
- Aco024110
- Aco027577
- Aco028176
